Organism: Vanilla planifolia
Source: MapMan bin assignment (PLAZA 5.0)

Genes assigned to this bin (4):
HPP92_002457, HPP92_007943, HPP92_012493, HPP92_022046

MapMan bin: Solute transport > carrier-mediated transport > APC superfamily > APC family > amino acid transporter (LAT)
Identifier: 24.2.3.5.1
Parent bin: Solute transport > carrier-mediated transport > APC superfamily > APC family
